One subsystem of EMBL GEMs Mycobacterium neoaurum VKM Ac 1815D, a genome-scale metabolic model of Mycobacterium neoaurum VKM Ac 1815D: 13 reactions and 19 genes.
The model file names no subsystems; reactions are grouped by the subsystem or pathway that their identifiers have in BiGG, VMH, KEGG or MetaCyc, so a group may be only a fragment of its pathway.

reaction | equation | compartment | EC | gene rule | PMID
Aspartate kinase | L-Aspartate + ATP <=> 4-Phospho-L-aspartate + ADP | cytosol | 2.7.2.4 | MyAD_RS25135 [WP_019510700_1] | -
Aspartate-semialdehyde dehydrogenase | L-Aspartate 4-semialdehyde + NADP+ + Phosphate <=> 4-Phospho-L-aspartate + H+ + NADPH | cytosol | 1.2.1.11 | MyAD_RS25130 [WP_019510701_1] | -
L-allo-threonine dehydrogenase | L-Allo-threonine + NADP+ <=> L-2-Amino-3-oxobutanoate + H+ + NADPH | cytosol | 1.1.1.381 | MyAD_RS22125 [WP_019510386_1] or MyAD_RS05270 [WP_019513795_1] | -
Homoserine dehydrogenase (NADPH) | L-Homoserine + NADP+ <=> L-Aspartate 4-semialdehyde + H+ + NADPH | cytosol | 1.1.1.3 | MyAD_RS19885 [WP_019512460_1] | -
Dihydrodipicolinate synthase | L-Aspartate 4-semialdehyde + Pyruvate => 2,3-Dihydrodipicolinate + H+ + 2 H2O | cytosol | - | WP_019513040.1 or MyAD_RS05900 [WP_019513922_1] | -
Dihydrodipicolinate reductase (NADPH) | 2,3-Dihydrodipicolinate + H+ + NADPH => NADP+ + 2,3,4,5-Tetrahydrodipicolinate | cytosol | 1.3.1.26 | MyAD_RS21215 [WP_019511396_1] or dapB [WP_023985626_1] | -
Tetrahydrodipicolinate succinylase | H2O + Succinyl-CoA + 2,3,4,5-Tetrahydrodipicolinate => CoA + N-Succinyl-2-L-amino-6-oxoheptanedioate | cytosol | 2.3.1.117 | dapD [WP_019510494_1] or MyAD_RS08130 [WP_019514746_1] | -
Succinyldiaminopimelate transaminase | 2-Oxoglutarate + N-Succinyl-LL-2,6-diaminoheptanedioate <=> L-Glutamate + N-Succinyl-2-L-amino-6-oxoheptanedioate | cytosol | 2.6.1.17 | MyAD_RS22920 [WP_019511151_1] or dapC [WP_031601638_1] | -
Homoserine kinase | ATP + L-Homoserine => ADP + H+ + O-Phospho-L-homoserine | cytosol | 2.7.1.39 | thrB [WP_019512458_1] | -
Threonine synthase | H2O + O-Phospho-L-homoserine => Phosphate + L-Threonine | cytosol | 4.2.3.1 | thrC [WP_019512459_1] | -
Succinyl-diaminopimelate desuccinylase | H2O + N-Succinyl-LL-2,6-diaminoheptanedioate => LL-2,6-Diaminoheptanedioate + Succinate | cytosol | 3.5.1.18 | dapE [WP_019510493_1] | -
Diaminopimelate epimerase | LL-2,6-Diaminoheptanedioate <=> Meso-2,6-Diaminoheptanedioate | cytosol | 5.1.1.7 | dapF [WP_023985641_1] | -
Diaminopimelate decarboxylase | Meso-2,6-Diaminoheptanedioate + H+ => CO2 + L-Lysine | cytosol | 4.1.1.20 | WP_019512203.1 or lysA [WP_081650047_1] | -

Subsystem: Threonine and Lysine Metabolism